Pyrroloquinoline quinone biosynthesis in Polaromonas vacuolata

Class: Cofactor biosynthesis. Proteins placed by automatic annotation (unreviewed entries).

Member: pyrroloquinoline-quinone synthase (EC 1.3.3.11). Genes: pqqC (HC248_01172, A0A6H2H7P8)
  6-(2-amino-2-carboxyethyl)-7,8-dioxo-1,2,3,4,7,8-hexahydroquinoline-2,4-dicarboxylate + 3 O2 = pyrroloquinoline quinone + 2 H2O2 + 2 H2O + H(+) [RHEA:10692]
Member: PqqA peptide cyclase (EC 1.21.98.4). Genes: mftC (HC248_01174, A0A6H2H7T0)
  [PQQ precursor protein] + S-adenosyl-L-methionine = E-Y cross-linked-[PQQ precursor protein] + 5'-deoxyadenosine + L-methionine + H(+) [RHEA:56836]
Other members. Genes: pqqD (HC248_01173, A0A6H2H7P1), pqqB (HC248_01171, A0A6H2H7Z3)
